Organism: Trifolium pratense
Source: MapMan bin assignment (PLAZA 5.0)

Genes assigned to this bin (1):
- TPR.G8872

MapMan bin: Protein translocation > mitochondrion > inner mitochondrion membrane TIM translocation system > component Tim21
Identifier: 23.2.3.6
Parent bin: Protein translocation > mitochondrion > inner mitochondrion membrane TIM translocation system
